Pathway: Mismatch repair - Rhincodon typus (whale shark)
KEGG pathway rtp03430
Organism: Rhincodon typus (whale shark) (Eukaryotes > Animals > other Vertebrates > Cartilaginous fishes)
The steps and any description are KEGG's general ones. This genome's genes are matched to them by orthology.
Class: Genetic Information Processing > Replication and repair

DNA mismatch repair (MMR) is a highly conserved biological pathway that plays a key role in maintaining genomic stability. MMR corrects DNA mismatches generated during DNA replication, thereby preventing mutations from becoming permanent in dividing cells. MMR also suppresses homologous recombination and was recently shown to play a role in DNA damage signaling. Defects in MMR are associated with genome-wide instability, predisposition to certain types of cancer including HNPCC, resistance to certain chemotherapeutic agents, and abnormalities in meiosis and sterility in mammalian systems. The Escherichia coli MMR pathway has been extensively studied and is well characterized. In E. coli, the mismatch-activated MutS-MutL-ATP complex licenses MutH to incise the nearest unmethylated GATC sequence. UvrD and an exonuclease generate a gap. This gap is filled by pol III and DNA ligase. The GATC sites are then methylated by Dam. Several human MMR proteins have been identified based on their homology to E. coli MMR proteins. These include human homologs of MutS and MutL. Although E. coli MutS and MutL proteins are homodimers, human MutS and MutL homologs are heterodimers. The role of hemimethylated dGATC sites as a signal for strand discrimination is not conserved from E. coli to human. Human MMR is presumed to be nick-directed in vivo, and is thought to discriminate daughter and template strands using a strand-specific nick.

Genes
* pold1 (109920299): DNA polymerase delta subunit 1 [K02327; EC 2.7.7.7]
* ssbp1 (109937489): single-stranded DNA-binding protein, mitochondrial isoform X4 [K03111]
* pold3 (109932747): DNA polymerase delta subunit 3 isoform X1 [K03504]
* 109924554: DNA polymerase delta subunit 4 [K03505]
* 125488301: DNA polymerase delta subunit 4-like isoform X1 [K03505]
* pcna (109919937): proliferating cell nuclear antigen [K04802]
* rpa1 (109928753): replication protein A 70 kDa DNA-binding subunit [K07466]
* mlh1 (109933370): DNA mismatch repair protein MLH1 [K08734]
* msh2 (109932239): DNA mismatch repair protein MSH2 [K08735]
* msh3 (109919699): DNA mismatch repair protein MSH3 [K08736]
* msh6 (109919222): DNA mismatch repair protein Msh6 [K08737]
* 109938420: DNA mismatch repair protein Mlh3-like [K08739]
* rpa2 (109926749): replication protein A 32 kDa subunit [K10739]
* rpa3 (109916282): replication protein A 14 kDa subunit [K10740]
* exo1 (109933426): exonuclease 1 isoform X1 [K10746; EC 3.1.-.-]
* rfc1 (109930648): replication factor C subunit 1 isoform X1 [K10754]
* rfc2 (109911328): replication factor C subunit 2 [K10755]
* rfc4 (109921607): replication factor C subunit 4 [K10755]
* rfc5 (109928766): replication factor C subunit 5 isoform X1 [K10756]
* rfc3 (109928781): replication factor C subunit 3 [K10756]
* 109912928: mismatch repair endonuclease PMS2 [K10858]
